Organism: Erigeron canadensis
Source: MapMan bin assignment (PLAZA 5.0)

Bifunctional beta-D-xylosidase (2):
ECA236G4036 ECA247G1148

Bifunctional beta-D-xylosidase (10):
ECA232G2098, ECA232G3661, ECA233G2140, ECA234G3034, ECA240G1082, ECA240G3363, ECA246G2277, ECA246G4887, ECA247G0963, ECA247G3354

MapMan bin: Cell wall organisation > pectin > rhamnogalacturonan I > modification and degradation > alpha-L-arabinofuranosidase activities
Identifier: 21.3.2.2.4
Parent bin: Cell wall organisation > pectin > rhamnogalacturonan I > modification and degradation
Child terms with annotated genes: Cell wall organisation > pectin > rhamnogalacturonan I > modification and degradation > alpha-L-arabinofuranosidase activities > bifunctional alpha-L-arabinofuranosidase and beta-D-xylosidase (ASD) (2); Cell wall organisation > pectin > rhamnogalacturonan I > modification and degradation > alpha-L-arabinofuranosidase activities > bifunctional alpha-L-arabinofuranosidase and beta-D-xylosidase (BXL) (10)
